Methionine Metabolism in Niastella yeongjuensis DSM 17621
Subsystem of EMBL GEMs Niastella yeongjuensis DSM 17621, a genome-scale metabolic model of Niastella yeongjuensis DSM 17621. It holds 19 reactions and 16 genes.
The model file names no subsystems; reactions are grouped by the subsystem or pathway that their identifiers have in BiGG, VMH, KEGG or MetaCyc, so a group may be only a fragment of its pathway.

- Acetyl-CoA + L-Homoserine ⇌ Coenzyme A + O Acetyl L homoserine in the cytosol. Homoserine O trans acetylase (EC 2.3.1.31), encoded by WP_081199929.1.
- Hydrogen sulfide + O Acetyl L homoserine → Acetate + H+ + L-Homocysteine in the cytosol. O acetylhomoserine  thiol  lyase (EC 2.5.1.49), encoded by WP_081197306.1.
- S-Adenosyl-L-homocysteine + H2O ⇌ Adenosine + L-Homocysteine in the cytosol. Adenosylhomocysteinase (EC 3.3.1.1), encoded by WP_081204352.1.
- L-Homocysteine + L-Serine → L-Cystathionine + H2O in the cytosol. Cystathionine beta synthase (EC 4.2.1.22), encoded by WP_081203591.1.
- L-Cystathionine + H2O → 2-Oxobutanoate + L-Cysteine + Ammonium in the cytosol. Cystathionine g lyase (EC 4.4.1.1), encoded by WP_081197306.1.
- L-Cysteine + O Acetyl L homoserine → Acetate + L-Cystathionine + H+ in the cytosol. Metb1 (EC 2.5.1.48), encoded by WP_081197306.1 or WP_081199392.1.
- L-Cysteine + O-Succinyl-L-homoserine → L-Cystathionine + H+ + Succinate in the cytosol. O-succinylhomoserine lyase (L-cysteine) (EC 2.5.1.48), encoded by WP_081197306.1 or WP_081199392.1 or (WP_081198989.1 and WP_081199653.1).
- 5-Methyltetrahydrofolate + L-Homocysteine → H+ + L-Methionine + 5,6,7,8-Tetrahydrofolate in the cytosol. Methionine synthase (EC 2.1.1.13), encoded by WP_081200859.1 or WP_081201269.1.
- ATP + H2O + L-Methionine → S-Adenosyl-L-methionine + Phosphate + Diphosphate in the cytosol. Methionine adenosyltransferase (EC 2.5.1.6), encoded by WP_081198059.1.
- S-Adenosyl-L-methionine + Cytosine ⇌ S-Adenosyl-L-homocysteine + H+ + 5-Methylcytosine in the cytosol. Cytosine 5 methyltransferase (EC 2.1.1.37), no gene assigned.
- H2O + L-Methionine → 2-Oxobutanoate + Ammonium + Methanethiol in the cytosol. Methionine g lyase (EC 4.4.1.11), encoded by WP_081198514.1 or WP_081199653.1.
- Hydrogen peroxide + L-Methionine → H2O + L-Methionine Sulfoxide in the cytosol. Methionine oxidation (spontaneous), spontaneous (no gene).
- L-Methionine Sulfoxide + Reduced thioredoxin → H2O + L-Methionine + Oxidized thioredoxin in the cytosol. L-methionine-S-oxide reductase (EC 1.8.4.14), encoded by WP_081197708.1 or WP_081202911.1 or WP_081204595.1.
- Hydrogen peroxide + L-Methionine → H2O + L-methionine-R-sulfoxide in the cytosol. Methionine oxidation 2 (spontaneous), spontaneous (no gene).
- L-methionine-R-sulfoxide + Reduced thioredoxin → H2O + L-Methionine + Oxidized thioredoxin in the cytosol. L-methionine-R-sulfoxide reductase (EC 1.8.4.14), encoded by WP_081200353.1 or WP_081202911.1 or (WP_081200353.1 and WP_081204236.1).
- 5-Methyltetrahydrofolate + L-Homocysteine → L-Methionine + 5,6,7,8-Tetrahydrofolate in the cytosol. METS (EC 2.1.1.13), encoded by WP_081201269.1.
- L-Homoserine + Succinyl-CoA → Coenzyme A + O-Succinyl-L-homoserine in the cytosol. Homoserine O-succinyltransferase (EC 2.3.1.46), no gene assigned.
- Hydrogen sulfide + O-Succinyl-L-homoserine → H+ + L-Homocysteine + Succinate in the cytosol. O-succinylhomoserine lyase (H2S) (EC 2.5.1.48), encoded by WP_081197306.1 or WP_081199392.1.
- H2O + O-Succinyl-L-homoserine → 2-Oxobutanoate + H+ + Ammonium + Succinate in the cytosol. O succinylhomoserine lyase  elimination   reversible (EC 4.2.99.9), encoded by WP_081197306.1 or WP_081198989.1 or WP_081199392.1 or (WP_081198989.1 and WP_081199653.1).